Cytoskeleton organisation > microtubular network > microtubule Tubulin heterodimer formation > gamma-Tubulin Ring Complex (gamma-TuRC) > component GCP6
Glycine max, MapMan bin assignment (MapMan store resource 533)

Identifier: 20.1.2.1.6
Parent bin: Cytoskeleton organisation > microtubular network > microtubule Tubulin heterodimer formation > gamma-Tubulin Ring Complex (gamma-TuRC)

Genes assigned to this bin (1):
- LOC100780017 (uncharacterized LOC100780017)
